Organism: Solanum lycopersicum
Source: MapMan bin assignment (MapMan store resource 539)

Genes assigned to this bin (1):
- LOC101249116 (uncharacterized LOC101249116)

MapMan bin: Lipid metabolism > fatty acid metabolism > mitochondrial fatty acid synthase (mtFAS) system > malonyl-CoA:ACP transacylase (MCAT)
Identifier: 5.1.5.4
Parent bin: Lipid metabolism > fatty acid metabolism > mitochondrial fatty acid synthase (mtFAS) system
